Organism: Drosophila melanogaster

Ligands in cell-cell communication lists:
Arf6 (ADP-ribosylation factor 6): listed by FlyPhoneDB2; other; moderate rank; prediction

Receptor: CG8243